Glycosylphosphatidylinositol-anchor biosynthesis in Dothistroma septosporum NZE10

Class: Glycolipid biosynthesis. Proteins placed by automatic annotation (unreviewed entries).

Other members. Genes: DOTSEDRAFT_180854 (M2WIU6), DOTSEDRAFT_72826 (M2WNK0), DOTSEDRAFT_173233 (M2Y385), DOTSEDRAFT_75809 (N1PDW3), DOTSEDRAFT_172596 (N1PLN1), DOTSEDRAFT_170067 (N1PRH2), DOTSEDRAFT_51693 (N1PRQ8), DOTSEDRAFT_70607 (N1PWS3), DOTSEDRAFT_86256 (N1PWT0), DOTSEDRAFT_49301 (N1PZR5), DOTSEDRAFT_40413 (N1Q093), DOTSEDRAFT_69904 (N1Q0H5), DOTSEDRAFT_84643 (N1Q1S4), DOTSEDRAFT_68518 (N1Q248)
